Organism: Thioclava indica. Proteins placed by automatic annotation (unreviewed entries).

Sub-pathway: L-histidine from 5-phospho-alpha-D-ribose 1-diphosphate
Step 1 of 9: ATP phosphoribosyltransferase (EC 2.4.2.17). Genes: hisG (DT23_17670, A0A074K593)
  1-(5-phospho-beta-D-ribosyl)-ATP + diphosphate = 5-phospho-alpha-D-ribose 1-diphosphate + ATP [RHEA:18473]
Step 2 of 9: phosphoribosyl-ATP diphosphatase (EC 3.6.1.31). Genes: hisE (DT23_05275, A0A074JLX3)
  1-(5-phospho-beta-D-ribosyl)-ATP + H2O = 1-(5-phospho-beta-D-ribosyl)-5'-AMP + diphosphate + H(+) [RHEA:22828]
Step 3 of 9: phosphoribosyl-AMP cyclohydrolase (EC 3.5.4.19); phosphoribosyl-ATP diphosphatase (EC 3.6.1.31). Genes: hisI (DT23_12600, A0A074JSQ5)
  1-(5-phospho-beta-D-ribosyl)-5'-AMP + H2O = 1-(5-phospho-beta-D-ribosyl)-5-[(5-phospho-beta-D-ribosylamino)methylideneamino]imidazole-4-carboxamide [RHEA:20049]
  1-(5-phospho-beta-D-ribosyl)-ATP + H2O = 1-(5-phospho-beta-D-ribosyl)-5'-AMP + diphosphate + H(+) [RHEA:22828]
Step 4 of 9: 1-(5-phosphoribosyl)-5-[(5-phosphoribosylamino)methylideneamino]imidazole-4-carboxamide isomerase (EC 5.3.1.16). Genes: hisA (DT23_06235, A0A074JD53)
  1-(5-phospho-beta-D-ribosyl)-5-[(5-phospho-beta-D-ribosylamino)methylideneamino]imidazole-4-carboxamide = 5-[(5-phospho-1-deoxy-D-ribulos-1-ylimino)methylamino]-1-(5-phospho-beta-D-ribosyl)imidazole-4-carboxamide [RHEA:15469]
Step 5 of 9: imidazole glycerol-phosphate synthase (EC 4.3.2.10). Genes: hisF (DT23_05280, A0A074JNG8)
  5-[(5-phospho-1-deoxy-D-ribulos-1-ylimino)methylamino]-1-(5-phospho-beta-D-ribosyl)imidazole-4-carboxamide + L-glutamine = D-erythro-1-(imidazol-4-yl)glycerol 3-phosphate + 5-amino-1-(5-phospho-beta-D-ribosyl)imidazole-4-carboxamide + L-glutamate + H(+) [RHEA:24793]
Step 5 of 9: imidazole glycerol-phosphate synthase (EC 4.3.2.10); glutaminase (EC 3.5.1.2). Genes: hisH (DT23_06250, A0A074JGC7)
  5-[(5-phospho-1-deoxy-D-ribulos-1-ylimino)methylamino]-1-(5-phospho-beta-D-ribosyl)imidazole-4-carboxamide + L-glutamine = D-erythro-1-(imidazol-4-yl)glycerol 3-phosphate + 5-amino-1-(5-phospho-beta-D-ribosyl)imidazole-4-carboxamide + L-glutamate + H(+) [RHEA:24793]
  L-glutamine + H2O = L-glutamate + NH4(+) [RHEA:15889]
Step 6 of 9: imidazoleglycerol-phosphate dehydratase (EC 4.2.1.19). Genes: hisB (DT23_06255, A0A074JI43)
  D-erythro-1-(imidazol-4-yl)glycerol 3-phosphate = 3-(imidazol-4-yl)-2-oxopropyl phosphate + H2O [RHEA:11040]
Step 7 of 9: histidinol-phosphate transaminase (EC 2.6.1.9). Genes: hisC (DT23_13150, A0A074JSP3), hisC (DT23_12315, A0A074KGR1)
  L-histidinol phosphate + 2-oxoglutarate = 3-(imidazol-4-yl)-2-oxopropyl phosphate + L-glutamate [RHEA:23744]
Step 9 of 9: histidinol dehydrogenase (EC 1.1.1.23). Genes: hisD (DT23_14660, A0A074JVW5)
  L-histidinol + 2 NAD(+) + H2O = L-histidine + 2 NADH + 3 H(+) [RHEA:20641]

Pathway: L-histidine biosynthesis (amino-acid biosynthesis) in Thioclava indica.
